A KEGG organism pathway
Organism: Streptomyces viridifaciens (Prokaryotes > Bacteria > Actinomycetota > Streptomyces)
Projected from a reference pathway through KEGG orthologs, so not all of it need apply to this organism.

Reactions
  Daidzin => Daidzein. Daidzin + H2O <=> Daidzein + beta-D-Glucose (R13051, EC 3.2.1.21). Catalysed by beta-glucosidase: CP971_23680; beta-glucosidase: CP971_02995.
  Genistin => Genistein. Genistin + H2O <=> Genistein + beta-D-Glucose (R13052, EC 3.2.1.21). Catalysed by beta-glucosidase: CP971_23680; beta-glucosidase: CP971_02995.
  Isoquercitrin => Quercetin. Isoquercitrin + H2O <=> Quercetin + beta-D-Glucose (R13065, EC 3.2.1.21). Catalysed by beta-glucosidase: CP971_23680; beta-glucosidase: CP971_02995.
  Naringenin 7-O-beta-D-glucoside => Naringenin. Naringenin 7-O-beta-D-glucoside + H2O <=> Naringenin + beta-D-Glucose (R13081, EC 3.2.1.21). Catalysed by beta-glucosidase: CP971_23680; beta-glucosidase: CP971_02995.

Name of this pathway: Degradation of flavonoids - Streptomyces viridifaciens
KEGG pathway svr00946
Class: Metabolism > Biosynthesis of other secondary metabolites

Flavonoids are polyphenolic compounds with the C6-C3-C6 skeleton structure. Natural flavonoids, including their O-glycoside and C-glycoside forms, are synthesized as plant secondary metabolites and thus ubiquitously found in foods of plant origin. Because of the potential health benefits of dietary flavonoids, there has been much interest in characterizing the involvement of gut microbiome and identifying key metabolites and their interactions. For example, equol metabolized from soy products is known to have estrogenic activity.
